Pathway: Lysine biosynthesis - Salegentibacter mishustinae
KEGG pathway smis00300
Organism: Salegentibacter mishustinae (Prokaryotes > Bacteria > Bacteroidota > Salegentibacter)
Projected from a reference pathway through KEGG orthologs, so not all of it need apply to this organism.
Class: Metabolism > Amino acid metabolism

Lysine biosynthesis, DAP aminotransferase pathway, aspartate => lysine (module M00527, complete in this genome)
(1) L-Aspartate => 4-Phospho-L-aspartate. ATP + L-Aspartate <=> ADP + 4-Phospho-L-aspartate (R00480, EC 2.7.2.4). Catalysed by aspartate kinase: LDL76_04150, LDL76_13945; bifunctional aspartokinase / homoserine dehydrogenase 1: thrA (LDL76_15900).
(2) 4-Phospho-L-aspartate => L-Aspartate 4-semialdehyde. L-Aspartate 4-semialdehyde + Orthophosphate + NADP+ <=> 4-Phospho-L-aspartate + NADPH + H+ (R02291, EC 1.2.1.11). Catalysed by aspartate-semialdehyde dehydrogenase: LDL76_04965.
(3) L-Aspartate 4-semialdehyde => (2S,4S)-4-Hydroxy-2,3,4,5-tetrahydrodipicolinate. L-Aspartate 4-semialdehyde + Pyruvate <=> (2S,4S)-4-Hydroxy-2,3,4,5-tetrahydrodipicolinate + H2O (R10147, EC 4.3.3.7). Catalysed by 4-hydroxy-tetrahydrodipicolinate synthase: dapA (LDL76_17310).
(4) (2S,4S)-4-Hydroxy-2,3,4,5-tetrahydrodipicolinate => 2,3,4,5-Tetrahydrodipicolinate. 2,3,4,5-Tetrahydrodipicolinate + NAD+ + H2O <=> (2S,4S)-4-Hydroxy-2,3,4,5-tetrahydrodipicolinate + NADH + H+ (R04198, EC 1.17.1.8). Catalysed by 4-hydroxy-tetrahydrodipicolinate reductase: dapB (LDL76_15670). Alternatively: 2,3,4,5-Tetrahydrodipicolinate + NADP+ + H2O <=> (2S,4S)-4-Hydroxy-2,3,4,5-tetrahydrodipicolinate + NADPH + H+ (R04199, EC 1.17.1.8). Catalysed by 4-hydroxy-tetrahydrodipicolinate reductase: dapB.
(5) 2,3,4,5-Tetrahydrodipicolinate <=> LL-2,6-Diaminoheptanedioate. LL-2,6-Diaminoheptanedioate + 2-Oxoglutarate <=> 2,3,4,5-Tetrahydrodipicolinate + L-Glutamate + H2O (R07613, EC 2.6.1.83). Catalysed by LL-diaminopimelate aminotransferase: LDL76_08400.
(6) LL-2,6-Diaminoheptanedioate <=> meso-2,6-Diaminoheptanedioate (R02735, EC 5.1.1.7). Catalysed by diaminopimelate epimerase: dapF (LDL76_00035).
(7) meso-2,6-Diaminoheptanedioate => L-Lysine. meso-2,6-Diaminoheptanedioate <=> L-Lysine + CO2 (R00451, EC 4.1.1.20). Catalysed by diaminopimelate decarboxylase: LDL76_00580, lysA (LDL76_17205).

Lysine biosynthesis, succinyl-DAP pathway, aspartate => lysine (module M00016, partly present)
(1) L-Aspartate => 4-Phospho-L-aspartate. Reaction R00480 (LDL76_04150, LDL76_13945, thrA), as in step 1 of module M00527.
(2) 4-Phospho-L-aspartate => L-Aspartate 4-semialdehyde. Reaction R02291 (LDL76_04965), as in step 2 of module M00527.
(3) L-Aspartate 4-semialdehyde => (2S,4S)-4-Hydroxy-2,3,4,5-tetrahydrodipicolinate. Reaction R10147 (dapA), as in step 3 of module M00527.
(4) (2S,4S)-4-Hydroxy-2,3,4,5-tetrahydrodipicolinate => 2,3,4,5-Tetrahydrodipicolinate. Reaction R04198 (dapB), as in step 4 of module M00527. Alternatively: Reaction R04199 (dapB), as in step 4 of module M00527.
(5) 2,3,4,5-Tetrahydrodipicolinate => N-Succinyl-2-L-amino-6-oxoheptanedioate. Succinyl-CoA + 2,3,4,5-Tetrahydrodipicolinate + H2O <=> CoA + N-Succinyl-2-L-amino-6-oxoheptanedioate (R04365, EC 2.3.1.117). Catalysed by 2,3,4,5-tetrahydropyridine-2,6-dicarboxylate N-succinyltransferase: LDL76_10805.
(6) N-Succinyl-2-L-amino-6-oxoheptanedioate <=> N-Succinyl-LL-2,6-diaminoheptanedioate. N-Succinyl-LL-2,6-diaminoheptanedioate + 2-Oxoglutarate <=> N-Succinyl-2-L-amino-6-oxoheptanedioate + L-Glutamate (R04475, EC 2.6.1.17). Catalysed by acetylornithine/N-succinyldiaminopimelate aminotransferase: LDL76_16435, LDL76_17105.
(7) N-Succinyl-LL-2,6-diaminoheptanedioate => LL-2,6-Diaminoheptanedioate. Reaction R02734. No gene is listed for this step.
(8) LL-2,6-Diaminoheptanedioate <=> meso-2,6-Diaminoheptanedioate. Reaction R02735 (dapF), as in step 6 of module M00527.
(9) meso-2,6-Diaminoheptanedioate => L-Lysine. Reaction R00451 (LDL76_00580, lysA), as in step 7 of module M00527.

Further reactions
* meso-2,6-Diaminoheptanedioate => UDP-N-acetylmuramoyl-L-alanyl-gamma-D-glutamyl-meso-2,6-diaminopimelate. ATP + UDP-N-acetylmuramoyl-L-alanyl-D-glutamate + meso-2,6-Diaminoheptanedioate <=> ADP + Orthophosphate + UDP-N-acetylmuramoyl-L-alanyl-gamma-D-glutamyl-meso-2,6-diaminopimelate (R02788, EC 6.3.2.13). Catalysed by UDP-N-acetylmuramoyl-L-alanyl-D-glutamate--2,6-diaminopimelate ligase: LDL76_02255.
* UDP-N-acetylmuramoyl-L-alanyl-gamma-D-glutamyl-meso-2,6-diaminopimelate => UDP-N-acetylmuramoyl-L-alanyl-D-glutamyl-6-carboxy-L-lysyl-D-alanyl-D-alanine. ATP + UDP-N-acetylmuramoyl-L-alanyl-gamma-D-glutamyl-meso-2,6-diaminopimelate + D-Alanyl-D-alanine <=> ADP + Orthophosphate + UDP-N-acetylmuramoyl-L-alanyl-D-glutamyl-6-carboxy-L-lysyl-D-alanyl-D-alanine (R04617, EC 6.3.2.10). Catalysed by UDP-N-acetylmuramoyl-tripeptide--D-alanyl-D-alanine ligase: LDL76_02810.
* L-Homoserine <=> L-Aspartate 4-semialdehyde. L-Homoserine + NAD+ <=> L-Aspartate 4-semialdehyde + NADH + H+ (R01773, EC 1.1.1.3). Catalysed by bifunctional aspartokinase / homoserine dehydrogenase 1: thrA.
* L-Homoserine <=> L-Aspartate 4-semialdehyde. L-Homoserine + NADP+ <=> L-Aspartate 4-semialdehyde + NADPH + H+ (R01775, EC 1.1.1.3). Catalysed by bifunctional aspartokinase / homoserine dehydrogenase 1: thrA.

Modules complete in this genome
* Lysine biosynthesis, DAP aminotransferase pathway, aspartate => lysine (M00527)
